hyperprolinemia type II pathway
Rattus rattus, Rat Genome Database Pathway Ontology annotations

A rare condition resulting from alterations in the proline amino acid metabolic pathway leading to high levels of proline and the related compound pyrroline-5-carboxylase in the circulation.

Identifier: PW:0001932
Synonyms: 1-pyrroline-5-carboxylate dehydrogenase deficiency pathway; hyperprolinemia type II disease pathway
Parent terms: is a inborn error of amino acid metabolism pathway
Evidence codes: ISO sequence orthology

Genes annotated directly: ISO from SMPDB (20):
Aldh4a1, Arg1, Asl, Ass1, Ckb, Cps1, Dao, Eprs1, Gamt, Gatm, Glud1, Got1, Nos1, Oat, Otc, P4ha3, Prodh, Pycr2, Rars2, Slc25a15
